Triacylglycerol biosynthesis in Rotaria magnacalcarata

Class: Glycerolipid metabolism. Proteins placed by automatic annotation (unreviewed entries).

Member: diacylglycerol O-acyltransferase (EC 2.3.1.20); long-chain-alcohol O-fatty-acyltransferase (EC 2.3.1.75). Genes: OVN521_LOCUS17025 (A0A819R1F9)
  an acyl-CoA + a 1,2-diacyl-sn-glycerol = a triacyl-sn-glycerol + CoA [RHEA:10868]
  a long chain fatty alcohol + a fatty acyl-CoA = a long-chain alcohol wax ester + CoA [RHEA:38443]
